AGORA2 Bifidobacterium animalis subsp animalis ATCC 27672: Citric acid cycle
Organism: Bifidobacterium animalis subsp animalis ATCC 27672
13 reactions and 6 genes.

1. aconitase (half-reaction A, Citrate hydro-lyase), EC 4.2.1.3
   Citrate ⇌ cis-Aconitate + H2O  (cytosol)
   Genes: BAAA27672_RS05110 and BAAA27672_RS05110

2. aconitase (half-reaction B, Isocitrate hydro-lyase), EC 4.2.1.3
   cis-Aconitate + H2O ⇌ Isocitrate  (cytosol)
   Genes: BAAA27672_RS05110 and BAAA27672_RS05110

3. Oxaloacetate synthase, reversible, EC 2.3.3.1, 2.3.3.3, 4.1.3.7
   Citrate + CoA + H+ ⇌ Acetyl-CoA + H2O + Oxaloacetate  (cytosol)
   Genes: BAAA27672_RS07455

4. Malate Dehydrogenase, EC 1.1.1.299, 1.1.1.37
   L-malate + NAD+ ⇌ H+ + NADH + Oxaloacetate  (cytosol)

5. phosphoenolpyruvate carboxykinase, EC 4.1.1.49
   ATP + Oxaloacetate → ADP + CO2 + Phosphoenolpyruvate  (cytosol)

6. succinate dehyrdogenase, EC 1.3.99.1
   FADH2 + Ubiquinone-8 ⇌ FAD + Ubiquinol-8  (cytosol)
   Genes: BAAA27672_RS04790 and BAAA27672_RS04785

7. fumarate reductase, EC 1.3.99.1
   Fumarate + Menaquinol 8 → Menaquinone 8 + Succinate  (cytosol)
   Genes: BAAA27672_RS04785 or (BAAA27672_RS04790 and BAAA27672_RS04785)

8. succinate dehydrogenase, EC 1.3.5.2
   FAD + Succinate ⇌ FADH2 + Fumarate  (cytosol)
   Genes: BAAA27672_RS04790 and BAAA27672_RS04785 and unknown gene

9. fumarate reductase, EC 1.3.99.1
   2-Demethylmenaquinol 8 + Fumarate → 2-Demethylmenaquinone 8 + Succinate  (cytosol)
   Genes: BAAA27672_RS04785 or (BAAA27672_RS04790 and BAAA27672_RS04785)

10. succinate dehydrogenase (irreversible), EC 1.3.5.2
   Ubiquinone-8 + Succinate → Fumarate + Ubiquinol-8  (cytosol)
   Genes: BAAA27672_RS04785 or (BAAA27672_RS04785 and BAAA27672_RS04790)

11. fumarate reductase, EC 1.3.99.1
   Fumarate + Ubiquinol-8 → Ubiquinone-8 + Succinate  (cytosol)

12. succinyl-CoA synthetase (ADP-forming), EC 6.2.1.5
   ATP + CoA + Succinate ⇌ ADP + phosphate + Succinyl-CoA  (cytosol)
   Genes: BAAA27672_RS03595 and BAAA27672_RS03590

13. Fumarase, EC 4.2.1.2
   Fumarate + H2O ⇌ L-malate  (cytosol)